A KEGG organism pathway
Organism: Microbacterium wangruii (Prokaryotes > Bacteria > Actinomycetota > Microbacterium)
Genes are placed on KEGG's reference pathway by orthology. The organism may not use every step.
Only part of this genome's gene assignments is listed here.

Reactions:
- 3-[(3aS,4S,7aS)-7a-Methyl-1,5-dioxo-octahydro-1H-inden-4-yl]propanoyl-CoA <=> 3-[(3aS,4S,5R,7aS)-5-Hydroxy-7a-methyl-1-oxooctahydro-1H-inden-4-yl]propanoyl-CoA (R13475, EC 1.1.-.-). Catalysed by hydroxylacyl dehydrogenase: QNO26_01570.
- 3-[(3aS,4S,5R,7aS)-5-Hydroxy-7a-methyl-1-oxooctahydro-1H-inden-4-yl]propanoyl-CoA => (2E)-3-[(3aS,4S,5R,7aS)-5-Hydroxy-7a-methyl-1-oxooctahydro-1H-inden-4-yl]prop-2-enoyl-CoA. 3-[(3aS,4S,5R,7aS)-5-Hydroxy-7a-methyl-1-oxooctahydro-1H-inden-4-yl]propanoyl-CoA + Acceptor <=> (2E)-3-[(3aS,4S,5R,7aS)-5-Hydroxy-7a-methyl-1-oxooctahydro-1H-inden-4-yl]prop-2-enoyl-CoA + Reduced acceptor (R13476, EC 1.3.99.-). Catalysed by 5OH-HIP-CoA dehydrogenase: QNO26_01545.
- 3-[(3aS,4S,5R,7aS)-5-Hydroxy-7a-methyl-1-oxooctahydro-1H-inden-4-yl]-3-oxopropanoyl-CoA => Acetyl-CoA + (3aS,4S,5R,7aS)-5-Hydroxy-7a-methyl-1-oxooctahydro-1H-indene-4-carboxyl-CoA. 3-[(3aS,4S,5R,7aS)-5-Hydroxy-7a-methyl-1-oxooctahydro-1H-inden-4-yl]-3-oxopropanoyl-CoA + CoA <=> (3aS,4S,5R,7aS)-5-Hydroxy-7a-methyl-1-oxooctahydro-1H-indene-4-carboxyl-CoA + Acetyl-CoA (R13479, EC 2.3.1.16). Catalysed by acetyl-CoA acyltransferase: QNO26_13315.
- (3aS,4S,5R,7aS)-5-Hydroxy-7a-methyl-1-oxooctahydro-1H-indene-4-carboxyl-CoA <=> (7aS)-7a-Methyl-1,5-dioxo-2,3,5,6,7,7a-hexahydro-1H-indene-4-carboxyl-CoA (R13480). Catalysed by hydroxylacyl dehydrogenase: QNO26_01570; acyl-CoA dehydrogenase: QNO26_01580.
- (3R)-2-(2-carboxyethyl)-3-methyl-6-oxocyclohex-1-ene-1-carboxyl-CoA => 9-Carboxy-6-methyl-3,7-dioxononanoyl-CoA. (3R)-2-(2-carboxyethyl)-3-methyl-6-oxocyclohex-1-ene-1-carboxyl-CoA + H2O <=> 9-Carboxy-6-methyl-3,7-dioxononanoyl-CoA (R13482, EC 4.1.-.-). Catalysed by COCHEA-CoA hydrolase alpha subunit: QNO26_01520.
- 9-Carboxy-6-methyl-3,7-dioxononanoyl-CoA => Acetyl-CoA + 7-Carboxy-4-methyl-5-oxoheptanoyl-CoA. 9-Carboxy-6-methyl-3,7-dioxononanoyl-CoA + CoA <=> 7-Carboxy-4-methyl-5-oxoheptanoyl-CoA + Acetyl-CoA (R13483, EC 2.3.1.16). Catalysed by acetyl-CoA acyltransferase: QNO26_13315.
- 3,24-Dioxocholest-4-en-26-oyl-CoA => Propanoyl-CoA + 3-Oxochol-4-en-24-oyl-CoA. 3,24-Dioxocholest-4-en-26-oyl-CoA + CoA <=> 3-Oxochol-4-en-24-oyl-CoA + Propanoyl-CoA (R13467, EC 2.3.1.16). Catalysed by acetyl-CoA acyltransferase: QNO26_13315.
- 3,22-Dioxochol-4-en-24-oyl-CoA => Acetyl-CoA + 3-Oxopregnene-20-carboxyl-CoA. 3,22-Dioxochol-4-en-24-oyl-CoA + CoA <=> 3-Oxopregnene-20-carboxyl-CoA + Acetyl-CoA (R13471, EC 2.3.1.16). Catalysed by acetyl-CoA acyltransferase: QNO26_13315.

This pathway is Steroid degradation - Microbacterium wangruii.
KEGG pathway mwn00984
Class: Metabolism > Xenobiotics biodegradation and metabolism
